# DNA damage response > base excision repair (BER) > apurinic/apyrimidinic (AP) endonuclease activities > AP-endonuclease (APE2)

Organism: Utricularia gibba
Source: MapMan bin assignment (PLAZA 5.0)

Genes assigned to this bin (1):
- unitig_32.g10945

Identifier: 14.5.10.2
Parent bin: DNA damage response > base excision repair (BER) > apurinic/apyrimidinic (AP) endonuclease activities
